One subsystem of EMBL GEMs Thaumasiovibrio subtropicus C4V358, a genome-scale metabolic model of Thaumasiovibrio subtropicus C4V358: 4 reactions and 3 genes.
The model file names no subsystems; reactions are grouped by the subsystem or pathway that their identifiers have in BiGG, VMH, KEGG or MetaCyc, so a group may be only a fragment of its pathway.

1. Nicotinate-mononucleotide adenylyltransferase, EC 6.3.5.1
   ATP + Deamino-NAD+ + L-Glutamine + H2O => AMP + L-Glutamate + H+ + NAD+ + Diphosphate  (cytosol)
   Genes: WP_087022566.1

2. Nicotinamide ribonucleotide phosphohydrolase, EC 3.1.3.5
   H2O + NMN => Phosphate + N Ribosylnicotinamide C11H15N2O5  (cytosol)
   Genes: WP_087016430.1 or WP_087026527.1

3. Nucleotide phosphatase, EC 2.4.2.1
   H+ + Nicotinate + Alpha-D-Ribose 1-phosphate => Phosphate + Nicotinate D-ribonucleoside  (cytosol)

4. Nicotinate D-ribonucleotide synthase (ATP), EC 2.7.1.173
   ATP + Nicotinate D-ribonucleoside => ADP + H+ + Nicotinate D-ribonucleotide  (cytosol)
   Genes: WP_087016430.1 or WP_087026527.1

Genes: WP_087022566.1, WP_087016430.1, WP_087026527.1

Subsystem: NAD Metabolism